Pathway: Monobactam biosynthesis - Xanthomonas campestris pv. campestris ATCC 33913
KEGG pathway xcc00261
Organism: Xanthomonas campestris pv. campestris ATCC 33913 (Prokaryotes > Bacteria > other Gammaproteobacteria > Xanthomonas)
Genes are placed on KEGG's reference pathway by orthology. The organism may not use every step.
Class: Metabolism > Biosynthesis of other secondary metabolites

Reactions
- L-Aspartate => 4-Phospho-L-aspartate. ATP + L-Aspartate <=> ADP + 4-Phospho-L-aspartate (R00480, EC 2.7.2.4). Catalysed by bifunctional aspartokinase / homoserine dehydrogenase 1: metL (XCC1800); bifunctional diaminopimelate decarboxylase / aspartate kinase: lysA (XCC2741).
- Sulfate => Adenylyl sulfate. ATP + Sulfate <=> Diphosphate + Adenylyl sulfate (R00529, EC 2.7.7.4). Catalysed by bifunctional enzyme CysN/CysC: nodQ (XCC3171); sulfate adenylyltransferase subunit 2: cysD (XCC3172).
- Pyruvate + L-Aspartate 4-semialdehyde => (2S,4S)-4-Hydroxy-2,3,4,5-tetrahydrodipicolinate. L-Aspartate 4-semialdehyde + Pyruvate <=> (2S,4S)-4-Hydroxy-2,3,4,5-tetrahydrodipicolinate + H2O (R10147, EC 4.3.3.7). Catalysed by 4-hydroxy-tetrahydrodipicolinate synthase: dapA (XCC1741).
- (2S,4S)-4-Hydroxy-2,3,4,5-tetrahydrodipicolinate => 2,3,4,5-Tetrahydrodipicolinate. 2,3,4,5-Tetrahydrodipicolinate + NAD+ + H2O <=> (2S,4S)-4-Hydroxy-2,3,4,5-tetrahydrodipicolinate + NADH + H+ (R04198, EC 1.17.1.8). Catalysed by 4-hydroxy-tetrahydrodipicolinate reductase: dapB (XCC1840).
- (2S,4S)-4-Hydroxy-2,3,4,5-tetrahydrodipicolinate => 2,3,4,5-Tetrahydrodipicolinate. 2,3,4,5-Tetrahydrodipicolinate + NADP+ + H2O <=> (2S,4S)-4-Hydroxy-2,3,4,5-tetrahydrodipicolinate + NADPH + H+ (R04199, EC 1.17.1.8). Catalysed by 4-hydroxy-tetrahydrodipicolinate reductase: dapB.

Other genes on the map
- asd (XCC2549): aspartate semialdehyde dehydrogenase [K00133; EC 1.2.1.11]
